EMBL GEMs Janibacter terrae NBRC 107853: Amino Acid Metabolism
Organism: Janibacter terrae NBRC 107853
3 reactions and 5 genes.
The model file names no subsystems; reactions are grouped by the subsystem or pathway that their identifiers have in BiGG, VMH, KEGG or MetaCyc, so a group may be only a fragment of its pathway.

- Glyceraldehyde 3-phosphate + L-Glutamine + Alpha-D-Ribose 5-phosphate -> L-Glutamate + H+ + 3 H2O + Phosphate + Pyridoxal 5'-phosphate in the cytosol. Pyridoxal-5-phosphate synthase, encoded by WP_068324429.1 and WP_068324435.1.
- N2-Acetyl-L-ornithine + L-Glutamate <-> N-Acetyl-L-glutamate + Ornithine in the cytosol. Ornithine transacetylase (EC 2.3.1.35), encoded by WP_068323342.1 or WP_082807764.1.
- L-Glutamate 5-semialdehyde + H2O + NAD+ -> L-Glutamate + 2 H+ + NADH in the cytosol. PUTA3 (EC 1.2.1.88), encoded by WP_068325203.1.

Genes: WP_068323342.1, WP_082807764.1, WP_068324429.1, WP_068324435.1, WP_068325203.1